Protein biosynthesis > mRNA quality control > Exon Junction complex (EJC) > peripheral components > component PYM
Anthoceros agrestis, MapMan bin assignment (PLAZA 5.0)

Identifier: 17.3.1.2.3
Parent bin: Protein biosynthesis > mRNA quality control > Exon Junction complex (EJC) > peripheral components

Genes assigned to this bin (1):
- AagrBONN_evm.TU.Sc2ySwM_344.2060
